L-proline degradation into L-glutamate in Ewingella americana

Class: Amino-acid degradation. Proteins placed by automatic annotation (unreviewed entries).

Sub-pathway: L-glutamate from L-proline
Step 2 of 2: L-glutamate gamma-semialdehyde dehydrogenase (EC 1.2.1.88); proline dehydrogenase (EC 1.5.5.2). Genes: EAH77_00275 (A0A502GSQ8)
  L-glutamate 5-semialdehyde + NAD(+) + H2O = L-glutamate + NADH + 2 H(+) [RHEA:30235]
  L-proline + a quinone = (S)-1-pyrroline-5-carboxylate + a quinol + H(+) [RHEA:23784]
